A KEGG organism pathway
Organism: Paracoccus mutanolyticus (Prokaryotes > Bacteria > Alphaproteobacteria > Paracoccus)
The steps and any description are KEGG's general ones. This genome's genes are matched to them by orthology.
Only part of this genome's gene assignments is listed here.

Interactions and regulation (reference wiring, genes placed by orthology):
- Key: -> activation, -| inhibition, => induced expression, =| repressed expression, --- binding, -+- dissociation, ..> indirect effect, -/- lost interaction, ... state change.
- pfkB is linked to beta-D-Fructose 1,6-bisphosphate (relation type not given)
- Nitrogen is linked to DPM13_09965 [ptsN] (relation type not given)

Genes:
- pfkB (DPM13_14660): 1-phosphofructokinase [K00882; EC 2.7.1.56]
- DPM13_02695: HPr family phosphocarrier protein [K02784]
- DPM13_09965: PTS lactose transporter subunit IIC [K02806; EC 2.7.1.-]

Name of this pathway: Phosphotransferase system (PTS) - Paracoccus mutanolyticus
KEGG pathway pmut02060
Class: Environmental Information Processing > Membrane transport

The phosphoenolpyruvate (PEP)-dependent phosphotransferase system (PTS) is a major mechanism used by bacteria for uptake of carbohydrates, particularly hexoses, hexitols, and disaccharides, where the source of energy is from PEP. The PTS consists of two general components, enzyme I (EI) and histidine phosphocarrier protein (HPr), and of membrane-bound sugar specific permeases (enzymes II). Each enzyme II (EII) complex consists of one or two hydrophobic integral membrane domains (domains C and D) and two hydrophilic domains (domains A and B). EII complexes may exist as distinct proteins or as a single multidomain protein. The PTS catalyzes the uptake of carbohydrates and their conversion into their respective phosphoesters during transport. There are four successive phosphoryl transfers in the PTS. Initial autophosphorylation of EI, using PEP as a substrate, is followed by transfer of the phosphoryl group from EI to HPr. EIIA catalyzes the self-phosphoryl transfer from HPr after which the phosphoryl group is transferred to histidine or cysteine residues of EIIB. The sugar is transported through the membrane-bound EIIC and is phosphorylated by the appropriate sugar-specific EIIB.
